A KEGG organism pathway
Organism: Shigella sonnei Ss046 (Prokaryotes > Bacteria > Enterobacteria > Shigella)
Derived from the reference map by orthology, which does not show that the pathway is active here.

Genes
* fliE (SSON_1995): flagellar basal-body component [K02408]
* fliF (SSON_1996): flagellar basal-body MS(membrane and supramembrane)-ring and collar protein [K02409]
* fliG (SSON_1997): FliG [K02410]
* fliH (SSON_1998): flagellar biosynthesis protein [K02411]
* fliI (SSON_1999): flagellum-specific ATP synthase [K02412; EC 7.4.2.8]
* fliJ (SSON_2000): flagellar fliJ protein [K02413]
* fliK (SSON_2001): flagellar hook-length control protein [K02414]
* fliL (SSON_2002): flagellar biosynthesis [K02415]
* fliM (SSON_2003): flagellar motor switch protein FliM [K02416]
* fliN (SSON_2004): FliN [K02417]
* fliO (SSON_2005): flagellar biosynthesis [K02418]
* fliP (SSON_2006): flagellar biosynthesis [K02419]
* fliQ (SSON_2007): flagellar biosynthesis [K02420]
* fliR (SSON_2008): flagellar biosynthesis [K02421]
* fhiA (SSON_0273): flagellar biosynthesis [K02400]
* flhB (SSON_1240): putative part of export apparatus for flagellar proteins [K02401]
* flgA (SSON_1092): flagellar protein for assembly of basal-body periplasmic P ring [K02386]
* flgB (SSON_1093): flagellar protein for cell-proximal portion of basal-body rod [K02387]
* flgC (SSON_1094): flagellar protein for cell-proximal portion of basal-body rod [K02388]
* flgD (SSON_1095): flagellar protein for initiation of hook assembly [K02389]
* flgE (SSON_1096): flagellar hook protein [K02390]
* flgF (SSON_1097): flagellar protein for cell-proximal portion of basal-body rod [K02391]
* flgH (SSON_1099): flagellar protein for basal-body outer-membrane L ring [K02393]
* flgI (SSON_1100): P-ring of flagella basal body [K02394]
* flgJ (SSON_1101): flagellar biosynthesis protein [K02395]
* flgK (SSON_1102): flagellar hook-filament junction protein 1 [K02396]
* flgL (SSON_1103): flagellar hook-filament junction protein [K02397]
* fliC (SSON_1193): flagellar filament structural protein [K02406]
* fliS (SSON_1981): flagellar repressor of class 3a and 3b operons [K02422]
* fliT (SSON_1982): flagellar repressor of class 3a and 3b operons [K02423]
* motA (SSON_1227): proton conductor component of motor [K02556]
* mbhA (SSON_0272): putative motility protein [K02557]
* motB (SSON_1228): MotB [K02557]
* flgM (SSON_1091): flagellar protein [K02398]
* flgN (SSON_1090): protein of flagellar biosynthesis [K02399]
* fliY (SSON_1197): putative periplasmic binding transport protein [K02424]
* rpoD (SSON_3204): RNA polymerase, sigma(70) factor [K03086]
* flhD (SSON_1225): regulator of flagellar biosynthesis [K02403]
* flhC (SSON_1226): regulator of flagellar biosynthesis [K02402]
* rpoN (SSON_3350): RNA polymerase, sigma(54 or 60) factor [K03092]
* fliA (SSON_1194): alternative sigma factor 28 [K02405]

This pathway is Flagellar assembly - Shigella sonnei Ss046.
KEGG pathway ssn02040
Class: Cellular Processes > Cell motility
